A KEGG organism pathway
Organism: Flavobacterium agricola (Prokaryotes > Bacteria > Bacteroidota > Flavobacterium)
Genes are placed on KEGG's reference pathway by orthology. The organism may not use every step.
Only part of this genome's gene assignments is listed here.

Interactions and regulation (reference wiring, genes placed by orthology)
  Key: -> activation, -| inhibition, => induced expression, =| repressed expression, --- binding, -+- dissociation, ..> indirect effect, -/- lost interaction, ... state change.
  blaOXA -| beta-Lactam antibiotics
  beta-Lactam antibiotics -| K5I29_10600 [mrcA]; mrdA; K5I29_08925 [ftsI]; the complex of K5I29_05495 [acrA] + K5I29_07010 [tolC]

Genes
  K5I29_05495: efflux RND transporter periplasmic adaptor subunit [K03585]
  K5I29_08925: transpeptidase family protein [K03587; EC 3.4.16.4]
  K5I29_10600: PBP1A family penicillin-binding protein [K05366; EC 2.4.99.28, 3.4.16.4]
  mrdA (K5I29_13015): penicillin-binding protein 2 [K05515; EC 3.4.16.4]
  K5I29_07010: TolC family protein [K12340]
  blaOXA (K5I29_03305): class D beta-lactamase [K17838; EC 3.5.2.6]

The pathway described above: beta-Lactam resistance - Flavobacterium agricola
KEGG pathway fag01501
Class: Human Diseases > Drug resistance: antimicrobial
